# Photosynthesis > photophosphorylation > chlororespiration > NADH dehydrogenase-like (NDH) complex > assembly and maintenance > assembly factor (CRR7)

Organism: Sequoiadendron giganteum
Source: MapMan bin assignment (PLAZA 5.0)

Genes assigned to this bin (1):
- SEGI_38587

Identifier: 1.1.8.1.6.6
Parent bin: Photosynthesis > photophosphorylation > chlororespiration > NADH dehydrogenase-like (NDH) complex > assembly and maintenance
